Complex: Predicted complex CYP3A4-CYP3A5
Organism: Homo sapiens
Complex Portal accession: CPX-17199

Components:
- CYP3A4 (Cytochrome P450 3A4, UniProt P08684)
- CYP3A5 (Cytochrome P450 3A5, UniProt P20815)

hu.MAP: huMAP3_01626.1
Evidence: machine learning method evidence used in automatic assertion (ECO:0008004)